Streptomyces sp. R33

Carbohydrate-active enzymes of this genome, by CAZy family (locus or protein name [GenBank protein]).
Taxonomy ID: 3238629
Lineage: cellular organisms; Bacteria; Bacillati; Actinomycetota; Actinomycetes; Kitasatosporales; Streptomycetaceae; Streptomyces; unclassified Streptomyces
Glycoside Hydrolases (GH) in 105 proteins; GlycosylTransferases (GT) in 75 proteins; Polysaccharide Lyases (PL) in 1 proteins; Carbohydrate Esterases (CE) in 10 proteins; Auxiliary Activitys (AA) in 3 proteins; Carbohydrate-Binding Modules (CBM) in 64 proteins

GH1 (5): AB5J51_38680 [XDV68421.1]; AB5J51_38630 [XDV68414.1]; AB5J51_05855 [XDV62489.1]; AB5J51_34570 [XDV67689.1]; AB5J51_35525 [XDV67859.1]
GH2 (1): AB5J51_04525 [XDV62253.1]
GH3 (6): AB5J51_14920 [XDV64136.1]; AB5J51_32510 [XDV67309.1]; AB5J51_25460 [XDV68997.1]; AB5J51_26755 [XDV66268.1]; AB5J51_14655 [XDV64087.1]; AB5J51_38765 [XDV68432.1]
GH4 (2): AB5J51_09485 [XDV63148.1]; AB5J51_25725 [XDV66082.1]
GH5 (2): AB5J51_12500 [XDV63704.1]; AB5J51_34480 [XDV67674.1]
GH6 (1): AB5J51_14165 [XDV63998.1]
GH9+CBM2 (1): AB5J51_38725 [XDV68428.1]
GH10 (1): AB5J51_38795 [XDV68437.1]
GH10+CBM13 (1): AB5J51_38755 [XDV68430.1]
GH10+CBM13+GH62 (1): AB5J51_38550 [XDV68400.1]
GH13 (6): AB5J51_11120 (TreY) [XDV63443.1]; AB5J51_27865 [XDV66473.1]; AB5J51_36265 [XDV67996.1]; AB5J51_14060 [XDV63977.1]; AB5J51_27885 [XDV66476.1]; AB5J51_14065 (TreS) [XDV63978.1]
GH13+CBM20 (1): AB5J51_27905 [XDV66480.1]
GH13+CBM41+CBM41+CBM48+GH13 (1): AB5J51_27910 (PulA) [XDV66481.1]
GH15 (6): AB5J51_33960 [XDV67577.1]; AB5J51_30110 [XDV66879.1]; AB5J51_37455 [XDV68220.1]; AB5J51_33885 [XDV67563.1]; AB5J51_03405 [XDV62045.1]; AB5J51_07170 [XDV62736.1]
GH16 (1): AB5J51_05050 [XDV62350.1]
GH16+CBM13 (1): AB5J51_10730 [XDV68811.1]
GH16+CBM6 (1): AB5J51_05825 [XDV62483.1]
GH18 (1): AB5J51_06430 [XDV62595.1]
GH18+CBM5 (2): AB5J51_31950 [XDV67214.1]; AB5J51_25155 [XDV65981.1]
GH20 (3): AB5J51_25325 [XDV66011.1]; AB5J51_24615 [XDV65891.1]; AB5J51_06755 [XDV62656.1]
GH20+CBM32 (1): AB5J51_08365 (fragment) [XDV62944.1]
GH20+CBM32+CBM13 (1): AB5J51_04590 [XDV62266.1]
GH23 (1): AB5J51_22000 [XDV68943.1]
GH26 (1): AB5J51_25990 [XDV66131.1]
GH27+CBM13 (1): AB5J51_08640 [XDV62995.1]
GH30 (1): AB5J51_38790 [XDV68436.1]
GH31 (1): AB5J51_32215 [XDV67259.1]
GH31+CBM32+CBM13 (1): AB5J51_06080 [XDV62530.1]
GH35 (1): AB5J51_06350 [XDV62583.1]
GH38 (1): AB5J51_08605 [XDV62989.1]
GH43+CBM91 (1): AB5J51_38760 [XDV68431.1]
GH46 (1): AB5J51_08905 [XDV68788.1]
GH64 (1): AB5J51_05830 [XDV62484.1]
GH65 (2): AB5J51_07410 [XDV62782.1]; AB5J51_34070 (fragment) [XDV67598.1]
GH71 (1): AB5J51_08855 [XDV63036.1]
GH77 (1): AB5J51_25770 [XDV66091.1]
GH84+CBM32 (1): AB5J51_25760 [XDV66089.1]
GH85 (1): AB5J51_12505 [XDV63705.1]
GH89 (1): AB5J51_08645 [XDV62996.1]
GH101+CBM32 (1): AB5J51_06815 [XDV62668.1]
GH113 (1): AB5J51_26005 [XDV66134.1]
GH114 (1): AB5J51_28135 [XDV66520.1]
GH135 (2): AB5J51_33640 [XDV67520.1]; AB5J51_28130 [XDV69031.1]
GH171 (1): AB5J51_30500 [XDV66947.1]
GH176 (1): AB5J51_12305 [XDV63666.1]
GH178 (1): AB5J51_27405 [XDV66387.1]
GH184 (1): AB5J51_15425 [XDV64226.1]
GHnc (13): AB5J51_23760 [XDV65742.1]; AB5J51_27345 [XDV66376.1]; AB5J51_18025 [XDV64701.1]; AB5J51_00130 [XDV61513.1]; AB5J51_07280 [XDV62757.1]; AB5J51_29175 [XDV66710.1]; AB5J51_03675 [XDV62095.1]; AB5J51_29955 [XDV66856.1]; AB5J51_01665 [XDV61743.1]; AB5J51_07070 [XDV62717.1]; AB5J51_23495 [XDV65699.1]; AB5J51_09020 [XDV63065.1]; AB5J51_15235 [XDV64191.1]
GHnc+CBM50 (3): AB5J51_08260 [XDV62926.1]; AB5J51_23985 [XDV65784.1]; AB5J51_23980 [XDV65783.1]
GT1 (4): AB5J51_36785 [XDV68094.1]; AB5J51_11075 (MgT) [XDV63435.1]; AB5J51_08710 [XDV63009.1]; AB5J51_39230 [XDV68505.1]
GT2 (30): AB5J51_26110 [XDV66153.1]; AB5J51_04555 [XDV62259.1]; AB5J51_06795 [XDV62664.1]; AB5J51_17705 [XDV64640.1]; AB5J51_17395 [XDV64583.1]; AB5J51_14460 [XDV64051.1]; AB5J51_17385 [XDV64581.1]; AB5J51_40175 [XDV68653.1]; AB5J51_26115 [XDV66154.1]; AB5J51_14175 [XDV64000.1]; AB5J51_11530 [XDV63518.1]; AB5J51_16190 [XDV64363.1]; AB5J51_16625 [XDV64437.1]; AB5J51_21290 [XDV65309.1]; AB5J51_26095 [XDV66150.1]; AB5J51_34440 [XDV67666.1]; AB5J51_32075 [XDV67234.1]; AB5J51_26000 [XDV66133.1]; AB5J51_24210 [XDV65820.1]; AB5J51_24465 [XDV65865.1]; AB5J51_35895 [XDV67925.1]; AB5J51_16180 [XDV64362.1]; AB5J51_33720 [XDV67533.1]; AB5J51_35950 [XDV67936.1]; AB5J51_19310 [XDV64939.1]; AB5J51_08385 [XDV62947.1]; AB5J51_09890 [XDV63219.1]; AB5J51_00055 [XDV61498.1]; AB5J51_35930 [XDV67932.1]; AB5J51_35945 [XDV67935.1]
GT4 (16): AB5J51_08425 [XDV62955.1]; AB5J51_27395 [XDV66385.1]; AB5J51_31355 [XDV67099.1]; AB5J51_08410 [XDV62952.1]; AB5J51_10525 [XDV63337.1]; AB5J51_23480 [XDV65696.1]; AB5J51_13975 [XDV68857.1]; AB5J51_00040 [XDV61495.1]; AB5J51_22260 (MshA) [XDV68946.1]; AB5J51_14000 [XDV63965.1]; AB5J51_28120 (PelF) [XDV66518.1]; AB5J51_28330 [XDV66557.1]; AB5J51_15250 (PelF) [XDV64194.1]; AB5J51_23455 [XDV65692.1]; AB5J51_30095 [XDV66876.1]; AB5J51_26105 [XDV66152.1]
GT20 (2): AB5J51_01705 (fragment) [XDV68707.1]; AB5J51_22480 [XDV65509.1]
GT26 (2): AB5J51_35980 [XDV67942.1]; AB5J51_08435 [XDV62957.1]
GT28 (2): AB5J51_28600 (MurG) [XDV66605.1]; AB5J51_28675 [XDV66619.1]
GT35 (1): AB5J51_14055 (GlgP) [XDV63976.1]
GT39 (1): AB5J51_23740 [XDV68966.1]
GT51 (4): AB5J51_15860 [XDV64302.1]; AB5J51_19105 [XDV64899.1]; AB5J51_24920 [XDV65940.1]; AB5J51_20720 [XDV65204.1]
GT81 (1): AB5J51_22485 [XDV68950.1]
GT87 (2): AB5J51_27325 [XDV66372.1]; AB5J51_22590 (fragment) [XDV65528.1]
GT119 (5): AB5J51_26050 (RodA) [XDV66142.1]; AB5J51_14550 [XDV64068.1]; AB5J51_28595 (FtsW) [XDV66604.1]; AB5J51_20475 [XDV65160.1]; AB5J51_17095 [XDV64524.1]
GTnc (4): AB5J51_09195 [XDV63092.1]; AB5J51_24265 [XDV65831.1]; AB5J51_11250 [XDV63467.1]; AB5J51_30250 [XDV66903.1]
PL8 (1): AB5J51_06405 [XDV62591.1]
CE4 (3): AB5J51_15960 [XDV64321.1]; AB5J51_08170 [XDV62912.1]; AB5J51_03980 [XDV62152.1]
CE4+GT2 (1): AB5J51_09010 [XDV68791.1]
CE7 (1): AB5J51_38625 [XDV68413.1]
CE9 (1): AB5J51_22455 (NagA) [XDV65505.1]
CE12 (1): AB5J51_11520 [XDV63516.1]
CE14 (3): AB5J51_16245 (McA) [XDV64372.1]; AB5J51_15485 (MshB) [XDV64237.1]; AB5J51_03370 [XDV62040.1]
AA10 (2): AB5J51_30340 [XDV66919.1]; AB5J51_25130 [XDV68993.1]
CBM2+GH18 (2): AB5J51_14320 [XDV68860.1]; AB5J51_04415 [XDV62234.1]
CBM2+GH6 (1): AB5J51_38705 [XDV68426.1]
CBM5+GH19 (1): AB5J51_34975 [XDV69128.1]
CBM13 (7): AB5J51_15835 [XDV64297.1]; AB5J51_37295 [XDV68189.1]; AB5J51_09625 [XDV63171.1]; AB5J51_05780 [XDV62475.1]; AB5J51_35410 [XDV67838.1]; AB5J51_03460 [XDV62055.1]; AB5J51_08290 [XDV62930.1]
CBM13+GH62 (1): AB5J51_38815 [XDV68441.1]
CBM13+GH74 (1): AB5J51_38560 [XDV68402.1]
CBM16+GH18 (2): AB5J51_12950 [XDV68843.1]; AB5J51_16080 [XDV68888.1]
CBM32 (2): AB5J51_03475 [XDV62058.1]; AB5J51_32905 [XDV69098.1]
CBM32+CBM32+AA5 (1): AB5J51_36325 [XDV68008.1]
CBM32+GH55 (1): AB5J51_34590 [XDV67690.1]
CBM35 (1): AB5J51_22445 [XDV65503.1]
CBM42 (1): AB5J51_38555 [XDV68401.1]
CBM46 (1): AB5J51_38670 [XDV68420.1]
CBM48+GH13 (5): AB5J51_11150 (TreZ) [XDV63449.1]; AB5J51_31755 (GlgX) [XDV67178.1]; AB5J51_11105 (GlgX) [XDV63441.1]; AB5J51_14075 (GlgB) [XDV63980.1]; AB5J51_13950 (GlgX) [XDV63956.1]
CBM50 (4): AB5J51_00210 [XDV61528.1]; AB5J51_20540 [XDV65171.1]; AB5J51_09135 [XDV63081.1]; AB5J51_02340 [XDV61856.1]
CBM50+GHnc (1): AB5J51_06655 [XDV62639.1]
CBM51 (1): AB5J51_03025 [XDV61981.1]
CBM57 (1): AB5J51_06275 [XDV62568.1]
CBM63 (1): AB5J51_38575 [XDV68405.1]
CBMnc (7): AB5J51_21830 [XDV65401.1]; AB5J51_04460 [XDV68735.1]; AB5J51_34490 [XDV67676.1]; AB5J51_03860 [XDV62129.1]; AB5J51_38230 (fragment) [XDV69160.1]; AB5J51_02125 [XDV61821.1]; AB5J51_37285 [XDV68187.1]